A KEGG organism pathway
Organism: Monopterus albus (swamp eel) (Eukaryotes > Animals > Fishes > other Teleostei)
The steps and any description are KEGG's general ones. This genome's genes are matched to them by orthology.

[Interactions and regulation (reference wiring, genes placed by orthology)]
* tlr1 binds tlr18.
* tlr18 activates rac1/109971550 [RAC1] and the complex of myd88 + tollip + tirap/109960369 [TIRAP]/109954257 [TIRAP].
* rac1/109971550 [RAC1] activates pik3cb group (pik3cb, pik3ca, pik3cd, pik3r3b, pik3r2, pik3r1, 109974067 [PIK3CA_B_D], 109957384 [PIK3R1_2_3], 109970672 [PIK3R1_2_3], 109966856 [PIK3R1_2_3]).
* pik3cb group indirectly activates akt3a group (akt3a, akt2, akt3b, akt1, 109972703 [AKT]).
* akt3a group indirectly activates nfkb1/rela.
* nfkb1/rela induces expression of 109974719 [TNF], 109953309 [IL1B]/109951327 [IL1B], il6, il12b2 group (il12b2, il12ba, il12bb, 109957731 [IL12A]), cxcl8a/cxcl19/109958442 [IL8] and ccl22/109951286 [CCL4].
* myd88 activates fadd and the complex of irak1 + irak4.
* fadd activates casp10.
* The complex of irak1 + irak4 activates traf6.
* traf6 activates map3k7/109959709 [MAP3K7] and irf5.
* map3k7/109959709 [MAP3K7] activates ikbkb, map2k6/109972262 [MAP2K6] and map2k4a/map2k4b/map2k7 by phosphorylation.
* ikbkb phosphorylates nfkbiab/109969835 [NFKBIA].
* nfkbiab/109969835 [NFKBIA] inhibits nfkb1/rela.
* map2k4a/map2k4b/map2k7 phosphorylates mapk8a group (mapk8a, mapk9, mapk8b, mapk10).
* mapk8a group phosphorylates fosaa group (fosaa, fosab, jun, 109970022 [FOS]).
* fosaa group induces expression of 109974719 [TNF], 109953309 [IL1B]/109951327 [IL1B], il6, il12b2 group, cxcl8a/cxcl19/109958442 [IL8] and ccl22/109951286 [CCL4].
* map2k6/109972262 [MAP2K6] phosphorylates mapk12a group (mapk12a, mapk14b, mapk11, mapk14a, mapk13, 109967181 [P38]).
* mapk12a group activates fosaa group.
* irf5 induces expression of 109974719 [TNF], 109953309 [IL1B]/109951327 [IL1B], il6, il12b2 group and cxcl8a/cxcl19/109958442 [IL8].
* irf5 is linked to ccl22/109951286 [CCL4] (relation type not given).
* The complex of myd88 + tirap/109960369 [TIRAP]/109954257 [TIRAP] activates traf6.
* tab1 binds tab2 and map3k7/109959709 [MAP3K7].
* The complex of ikbkb + kctd2/109961044 [IKBKA] + ikbkg activates nfkb1.
* tlr5a/109962273 [TLR5] activates myd88.
* ripk1l inhibits traf6.
* map3k8 inhibits nfkb1.
* map3k8 phosphorylates map2k1/map2k2a/109967020 [MAP2K2].
* map2k1/map2k2a/109967020 [MAP2K2] phosphorylates mapk3/mapk1.
* mapk3/mapk1 activates fosaa group.
* tlr3 activates ticam1.
* ticam1 activates traf3 and the complex of traf6 + ripk1l.
* The complex of traf6 + ripk1l activates map3k7/109959709 [MAP3K7].
* traf3 activates the complex of tbk1 + ikbke.
* The complex of tbk1 + ikbke activates irf7 and irf3 by phosphorylation.
* irf3 induces expression of cd40/109966220 [TNFRSF5], 109959712 [CXCL10] and 109961109 [CXCL9].
* tlr9/tlr8a/109958106 [TLR7] binds myd88.
* myd88 activates irak1.
* irak4 binds traf6.
* irak4 activates irak1 by phosphorylation.
* irak1 activates irf7 by phosphorylation.
* traf6 activates irf7 by phosphorylation.
* kctd2/109961044 [IKBKA] phosphorylates irf7.
* 109951988 [IFNAR2] activates jak1 and tyk2.
* tyk2 activates the complex of irf9 + stat2 + stat1a.
* The complex of irf9 + stat2 + stat1a induces expression of 109959712 [CXCL10].
* jak1 activates the complex of irf9 + stat2 + stat1a.
* stat1a induces expression of 109961109 [CXCL9].

[Genes]
* tlr1 (109974300): toll-like receptor 1 [K05398]
* tlr18 (109968926): toll-like receptor 2 type-1 [K10159]
* bpifcl (109969106): bactericidal permeability-increasing protein-like [K05399]
* tlr3 (109968237): toll-like receptor 3 isoform X1 [K05401]
* 109962273: toll-like receptor 5 [K10168]
* tlr5a (109969830): toll-like receptor 5 isoform X1 [K10168]
* 109958106: toll-like receptor 7 [K05404]
* tlr9 (109968743): toll-like receptor 7 [K05404]
* tlr8a (109958107): toll-like receptor 8 [K10170]
* 109968905: cathepsin K-like [K01371; EC 3.4.22.38]
* 109968961: cathepsin K-like [K01371; EC 3.4.22.38]
* rac1 (109969180): ras-related C3 botulinum toxin substrate 1 [K04392]
* 109971550: ras-related C3 botulinum toxin substrate 1-like [K04392]
* pik3cb (109951867): phosphatidylinositol 4,5-bisphosphate 3-kinase catalytic subunit beta isoform [K00922; EC 2.7.1.153]
* 109974067: phosphatidylinositol 4,5-bisphosphate 3-kinase catalytic subunit alpha isoform-like [K00922; EC 2.7.1.153]
* pik3ca (109969865): phosphatidylinositol 4,5-bisphosphate 3-kinase catalytic subunit alpha isoform isoform X1 [K00922; EC 2.7.1.153]
* pik3cd (109971552): phosphatidylinositol 4,5-bisphosphate 3-kinase catalytic subunit delta isoform isoform X1 [K00922; EC 2.7.1.153]
* 109957384: phosphatidylinositol 3-kinase regulatory subunit alpha-like isoform X1 [K02649]
* pik3r3b (109965201): phosphatidylinositol 3-kinase regulatory subunit gamma isoform X1 [K02649]
* pik3r2 (109969301): phosphatidylinositol 3-kinase regulatory subunit beta [K02649]
* pik3r1 (109969763): phosphatidylinositol 3-kinase regulatory subunit alpha isoform X1 [K02649]
* 109970672: phosphatidylinositol 3-kinase regulatory subunit gamma-like [K02649]
* 109966856: phosphatidylinositol 3-kinase regulatory subunit gamma-like isoform X1 [K02649]
* akt3a (109962723): RAC-gamma serine/threonine-protein kinase isoform X1 [K04456; EC 2.7.11.1]
* akt2 (109960381): RAC-beta serine/threonine-protein kinase [K04456; EC 2.7.11.1]
* akt3b (109974815): RAC-gamma serine/threonine-protein kinase-like [K04456; EC 2.7.11.1]
* akt1 (109968350): RAC-alpha serine/threonine-protein kinase [K04456; EC 2.7.11.1]
* 109972703: RAC-beta serine/threonine-protein kinase-like [K04456; EC 2.7.11.1]
* tollip (109973817): toll-interacting protein [K05402]
* myd88 (109961464): myeloid differentiation primary response protein MyD88 [K04729]
* 109960369: toll/interleukin-1 receptor domain-containing adapter protein-like [K05403]
* tirap (109960391): toll/interleukin-1 receptor domain-containing adapter protein [K05403]
* 109954257: toll/interleukin-1 receptor domain-containing adapter protein-like [K05403]
* fadd (109967863): FAS-associated death domain protein [K02373]
* casp10 (109958094): caspase-8-like isoform X1 [K04398; EC 3.4.22.61]
* irak4 (109973145): interleukin-1 receptor-associated kinase 4 isoform X1 [K04733; EC 2.7.11.1]
* irak1 (109967881): interleukin-1 receptor-associated kinase 1 isoform X1 [K04730; EC 2.7.11.1]
* traf6 (109965061): TNF receptor-associated factor 6 [K03175; EC 2.3.2.27]
* tab1 (109975048): TGF-beta-activated kinase 1 and MAP3K7-binding protein 1 [K04403]
* tab2 (109968091): LOW QUALITY PROTEIN: TGF-beta-activated kinase 1 and MAP3K7-binding protein 2 [K04404]
* 109959709: mitogen-activated protein kinase kinase kinase 7-like [K04427; EC 2.7.11.25]
* map3k7 (109967378): mitogen-activated protein kinase kinase kinase 7 isoform X1 [K04427; EC 2.7.11.25]
* ikbkg (109969980): NF-kappa-B essential modulator-like isoform X1 [K07210]
* 109961044: inhibitor of nuclear factor kappa-B kinase subunit alpha-like isoform X1 [K04467; EC 2.7.11.10]
* kctd2 (109962729): BTB/POZ domain-containing protein KCTD2 isoform X1 [K04467; EC 2.7.11.10]
* ikbkb (109956664): inhibitor of nuclear factor kappa-B kinase subunit beta [K07209; EC 2.7.11.10]
* nfkbiab (109972831): NF-kappa-B inhibitor alpha [K04734]
* 109969835: NF-kappa-B inhibitor alpha-like [K04734]
* nfkb1 (109956744): LOW QUALITY PROTEIN: nuclear factor NF-kappa-B p105 subunit [K02580]
* rela (109969432): transcription factor p65 [K04735]
* map3k8 (109974520): mitogen-activated protein kinase kinase kinase 8 [K04415; EC 2.7.11.25]
* map2k1 (109971216): dual specificity mitogen-activated protein kinase kinase 1 [K04368; EC 2.7.12.2]
* map2k2a (109974179): dual specificity mitogen-activated protein kinase kinase 2 [K04369; EC 2.7.12.2]
* 109967020: dual specificity mitogen-activated protein kinase kinase 2-like [K04369; EC 2.7.12.2]
* mapk3 (109958888): mitogen-activated protein kinase 1-like [K04371; EC 2.7.11.24]
* mapk1 (109951143): mitogen-activated protein kinase 1 [K04371; EC 2.7.11.24]
* map2k6 (109962725): dual specificity mitogen-activated protein kinase kinase 6 isoform X1 [K04433; EC 2.7.12.2]
* 109972262: dual specificity mitogen-activated protein kinase kinase 6-like [K04433; EC 2.7.12.2]
* map2k4a (109962855): dual specificity mitogen-activated protein kinase kinase 4-like isoform X1 [K04430; EC 2.7.12.2]
* map2k4b (109966673): dual specificity mitogen-activated protein kinase kinase 4-like [K04430; EC 2.7.12.2]
* map2k7 (109966260): dual specificity mitogen-activated protein kinase kinase 7 isoform X1 [K04431; EC 2.7.12.2]
* mapk12a (109961826): mitogen-activated protein kinase 12-like [K04441; EC 2.7.11.24]
* mapk14b (109956159): mitogen-activated protein kinase 14A isoform X1 [K04441; EC 2.7.11.24]
* mapk11 (109971135): mitogen-activated protein kinase 11-like isoform X1 [K04441; EC 2.7.11.24]
* mapk14a (109969176): mitogen-activated protein kinase 14A-like isoform X1 [K04441; EC 2.7.11.24]
* 109967181: mitogen-activated protein kinase 14A-like [K04441; EC 2.7.11.24]
* mapk13 (109967219): mitogen-activated protein kinase 13-like [K04441; EC 2.7.11.24]
* mapk8a (109961054): mitogen-activated protein kinase 8 isoform X1 [K04440; EC 2.7.11.24]
* mapk9 (109973158): mitogen-activated protein kinase 9-like isoform X1 [K04440; EC 2.7.11.24]
* mapk8b (109969172): mitogen-activated protein kinase 8-like [K04440; EC 2.7.11.24]
* mapk10 (109972323): mitogen-activated protein kinase 10 [K04440; EC 2.7.11.24]
* jun (109952420): LOW QUALITY PROTEIN: transcription factor AP-1-like [K04448]
* jun (109970646): LOW QUALITY PROTEIN: transcription factor AP-1 [K04448]
* fosaa (109955143): proto-oncogene c-Fos-like isoform X1 [K04379]
* fosab (109969997): proto-oncogene c-Fos-like [K04379]
* 109970022: proto-oncogene c-Fos-like [K04379]
* 109974719: tumor necrosis factor-like [K03156]
* 109953309: interleukin-1 beta-like [K04519]
* 109951327: interleukin-1 beta-like [K04519]
* il6 (109963919): interleukin-6-like [K05405]
* 109957731: interleukin-12 subunit alpha-like [K05406]
* il12b2 (109956595): interleukin-12 subunit beta-like [K05425]
* il12ba (109957002): interleukin-12 subunit beta [K05425]
* il12bb (109960025): interleukin-12 subunit beta-like [K05425]
* cxcl8a (109958435): interleukin-8-like isoform X1 [K10030]
* 109958442: interleukin-8-like [K10030]
* cxcl19 (109971437): interleukin-8-like [K10030]
* 109951286: C-C motif chemokine 3-like [K12964]
* ccl22 (109951277): C-C motif chemokine 22 [K12964]
* ticam1 (109969290): TIR domain-containing adapter molecule 1-like [K05842]
* ripk1l (109957635): receptor-interacting serine/threonine-protein kinase 1 isoform X1 [K02861; EC 2.7.11.1]
* irf5 (109967725): interferon regulatory factor 5 [K09446]
* irf7 (109970775): interferon regulatory factor 3-like isoform X1 [K09447]
* ikbke (109956286): inhibitor of nuclear factor kappa-B kinase subunit epsilon-like [K07211; EC 2.7.11.10]
* tbk1 (109967667): serine/threonine-protein kinase TBK1 isoform X1 [K05410; EC 2.7.11.10]
* traf3 (109972474): TNF receptor-associated factor 3 isoform X1 [K03174]
* irf3 (109963625): interferon regulatory factor 3-like isoform X1 [K05411]
* 109966220: tumor necrosis factor receptor superfamily member 5-like [K03160]
* cd40 (109971027): tumor necrosis factor receptor superfamily member 5-like [K03160]
* 109951988: interleukin-22 receptor subunit alpha-1-like isoform X1 [K05131]
* jak1 (109961706): tyrosine-protein kinase JAK1 [K11217; EC 2.7.10.2]
* tyk2 (109965990): non-receptor tyrosine-protein kinase TYK2 [K11219; EC 2.7.10.2]
* stat1a (109955685): LOW QUALITY PROTEIN: signal transducer and activator of transcription 1-alpha/beta [K11220]
* stat2 (109956049): signal transducer and activator of transcription 1-alpha/beta-like [K11221]
* irf9 (109959753): interferon regulatory factor 9 [K04693]
* 109959712: C-X-C motif chemokine 5-like [K12671]
* 109961109: C-X-C motif chemokine 9-like [K05416]

The pathway described above: Toll-like receptor signaling pathway - Monopterus albus (swamp eel)
KEGG pathway malb04620
Class: Organismal Systems > Immune system

Specific families of pattern recognition receptors are responsible for detecting microbial pathogens and generating innate immune responses. Toll-like receptors (TLRs) are membrane-bound receptors identified as homologs of Toll in Drosophila. Mammalian TLRs are expressed on innate immune cells, such as macrophages and dendritic cells, and respond to the membrane components of Gram-positive or Gram-negative bacteria. Pathogen recognition by TLRs provokes rapid activation of innate immunity by inducing production of proinflammatory cytokines and upregulation of costimulatory molecules. TLR signaling pathways are separated into two groups: a MyD88-dependent pathway that leads to the production of proinflammatory cytokines with quick activation of NF-{kappa}B and MAPK, and a MyD88-independent pathway associated with the induction of IFN-beta and IFN-inducible genes, and maturation of dendritic cells with slow activation of NF-{kappa}B and MAPK.

[Related pathways]
* MAPK signaling pathway; Cytokine-cytokine receptor interaction; Ubiquitin mediated proteolysis; Apoptosis
